Organism: Vaccinium macrocarpon
Source: MapMan bin assignment (PLAZA 5.0)

GET3-recruitment component (1):
vmacro07089

Component SGT2 (1):
vmacro00831

MapMan bin: Protein translocation > endoplasmic reticulum > GET post-translational insertion system > GET4-GET5 scaffold subcomplex
Identifier: 23.3.2.3
Parent bin: Protein translocation > endoplasmic reticulum > GET post-translational insertion system
Child terms with annotated genes: Protein translocation > endoplasmic reticulum > GET post-translational insertion system > GET4-GET5 scaffold subcomplex > GET3-recruitment component GET4 (1); Protein translocation > endoplasmic reticulum > GET post-translational insertion system > GET4-GET5 scaffold subcomplex > component SGT2 (1)
